MapMan bin: Carbohydrate metabolism > sucrose metabolism > biosynthesis > sucrose-phosphate synthase
Species: Elaeis guineensis
Database: MapMan bin assignment (PLAZA 5.0)
Identifier: 3.1.2.7
Parent bin: Carbohydrate metabolism > sucrose metabolism > biosynthesis

Genes assigned to this bin (4):
p5.00_sc00005_p0009 p5.00_sc00037_p0055 p5.00_sc00091_p0021 p5.00_sc00125_p0006
